Glycerophospholipid metabolism in Prosthecobacter debontii

Class: Membrane lipid metabolism. Proteins placed by automatic annotation (unreviewed entries).

Member: glycerol-3-phosphate dehydrogenase [NAD(P)(+)] (EC 1.1.1.94); glycerol-3-phosphate dehydrogenase (NAD(+)) (EC 1.1.1.8). Genes: gpsA (SAMN02745166_02758, A0A1T4Y9E3)
  sn-glycerol 3-phosphate + NAD(+) = dihydroxyacetone phosphate + NADH + H(+) [RHEA:11092]
  sn-glycerol 3-phosphate + NADP(+) = dihydroxyacetone phosphate + NADPH + H(+) [RHEA:11096]
